Thiamine diphosphate biosynthesis in Prevotella amnii DNF00058

Class: Cofactor biosynthesis. Proteins placed by automatic annotation (unreviewed entries).

Sub-pathway: thiamine diphosphate from thiamine phosphate
Step 1 of 1: thiamine-phosphate kinase (EC 2.7.4.16). Genes: thiL (HMPREF9302_03250, A0A096D4Y8)
  thiamine phosphate + ATP = thiamine diphosphate + ADP [RHEA:15913]
